Organism: Variovorax guangxiensis. Proteins placed by automatic annotation (unreviewed entries).

Member: pyrroloquinoline-quinone synthase (EC 1.3.3.11). Genes: pqqC (GGD71_006344, A0A840G8H3)
  6-(2-amino-2-carboxyethyl)-7,8-dioxo-1,2,3,4,7,8-hexahydroquinoline-2,4-dicarboxylate + 3 O2 = pyrroloquinoline quinone + 2 H2O2 + 2 H2O + H(+) [RHEA:10692]
Member: PqqA peptide cyclase (EC 1.21.98.4). Genes: pqqE (GGD71_006346, A0A840FTQ7)
  [PQQ precursor protein] + S-adenosyl-L-methionine = E-Y cross-linked-[PQQ precursor protein] + 5'-deoxyadenosine + L-methionine + H(+) [RHEA:56836]
Other members. Genes: GGD71_006345 (A0A840FXN7), pqqB (GGD71_006343, A0A840G168)

Pathway: pyrroloquinoline quinone biosynthesis (cofactor biosynthesis) in Variovorax guangxiensis.
